A KEGG organism pathway
Organism: Planctobacterium marinum (Prokaryotes > Bacteria > other Gammaproteobacteria > Planctobacterium)
Genes are placed on KEGG's reference pathway by orthology. The organism may not use every step.
Only part of this genome's gene assignments is listed here.

Reaction sequence 1
1) Phosphoenolpyruvate + CO2 => Oxaloacetate. Orthophosphate + Oxaloacetate <=> H2O + Phosphoenolpyruvate + CO2 (R00345, EC 4.1.1.31). Catalysed by phosphoenolpyruvate carboxylase: ppc (MACH26_41820).
2) Oxaloacetate => (S)-Malate. (S)-Malate + NAD+ <=> Oxaloacetate + NADH + H+ (R00342, EC 1.1.1.37). Catalysed by malate dehydrogenase: mdh (MACH26_09090).

Reaction sequence 2 (genes listed for only part of it)
1) CO2 + D-Ribulose 1,5-bisphosphate => 3-Phospho-D-glycerate. Reaction R00024.
2) 3-Phospho-D-glycerate => 3-Phospho-D-glyceroyl phosphate. ATP + 3-Phospho-D-glycerate <=> ADP + 3-Phospho-D-glyceroyl phosphate (R01512, EC 2.7.2.3). Catalysed by phosphoglycerate kinase: pgk (MACH26_13410).
3) 3-Phospho-D-glyceroyl phosphate => D-Glyceraldehyde 3-phosphate. D-Glyceraldehyde 3-phosphate + Orthophosphate + NAD+ <=> 3-Phospho-D-glyceroyl phosphate + NADH + H+ (R01061, EC 1.2.1.12). Catalysed by glyceraldehyde 3-phosphate dehydrogenase (phosphorylating): MACH26_14860, gapB (MACH26_14930).
4) D-Glyceraldehyde 3-phosphate <=> Glycerone phosphate (R01015, EC 5.3.1.1). Catalysed by triosephosphate isomerase (TIM): tpiA (MACH26_15710).
5) D-Glyceraldehyde 3-phosphate + Glycerone phosphate => D-Fructose 1,6-bisphosphate. D-Fructose 1,6-bisphosphate <=> Glycerone phosphate + D-Glyceraldehyde 3-phosphate (R01068, EC 4.1.2.13). Catalysed by fructose-bisphosphate aldolase, class I: MACH26_13420; fructose-bisphosphate aldolase, class II: fbaA (MACH26_09730).
6) D-Fructose 1,6-bisphosphate => D-Fructose 6-phosphate. D-Fructose 1,6-bisphosphate + H2O <=> D-Fructose 6-phosphate + Orthophosphate (R00762, EC 3.1.3.11). Catalysed by fructose-1,6-bisphosphatase I: fbp_1 (MACH26_09740), fbp_2 (MACH26_36840).
7) D-Fructose 6-phosphate + D-Glyceraldehyde 3-phosphate <=> D-Erythrose 4-phosphate + D-Xylulose 5-phosphate (R01067, EC 2.2.1.1). Catalysed by transketolase: tkt1 (MACH26_13390).
8) D-Erythrose 4-phosphate + Glycerone phosphate => Sedoheptulose 1,7-bisphosphate. Sedoheptulose 1,7-bisphosphate <=> Glycerone phosphate + D-Erythrose 4-phosphate (R01829, EC 4.1.2.13). Catalysed by fructose-bisphosphate aldolase, class I: MACH26_13420; fructose-bisphosphate aldolase, class II: fbaA.
9) From the product of step 7: D-Erythrose 4-phosphate + D-Fructose 6-phosphate => Sedoheptulose 7-phosphate + D-Glyceraldehyde 3-phosphate. Sedoheptulose 7-phosphate + D-Glyceraldehyde 3-phosphate <=> D-Erythrose 4-phosphate + D-Fructose 6-phosphate (R08575, EC 2.2.1.2). Catalysed by transaldolase: tal (MACH26_13050).
10) From the product of step 8: Sedoheptulose 1,7-bisphosphate => Sedoheptulose 7-phosphate. Reaction R01845.
11) Sedoheptulose 7-phosphate + D-Glyceraldehyde 3-phosphate <=> D-Ribose 5-phosphate + D-Xylulose 5-phosphate (R01641, EC 2.2.1.1). Catalysed by transketolase: tkt1.
12) D-Ribose 5-phosphate <=> D-Ribulose 5-phosphate (R01056, EC 5.3.1.6). Catalysed by ribose 5-phosphate isomerase A: rpiA (MACH26_13510).
13) From the product of step 11: D-Xylulose 5-phosphate => D-Ribulose 5-phosphate. D-Ribulose 5-phosphate <=> D-Xylulose 5-phosphate (R01529, EC 5.1.3.1). Catalysed by ribulose-phosphate 3-epimerase: rpe (MACH26_37300).
14) D-Ribulose 5-phosphate => D-Ribulose 1,5-bisphosphate. ATP + D-Ribulose 5-phosphate <=> ADP + D-Ribulose 1,5-bisphosphate (R01523, EC 2.7.1.19). Catalysed by phosphoribulokinase: MACH26_01270.

Further reactions
* Oxaloacetate => Phosphoenolpyruvate. ATP + Oxaloacetate <=> ADP + Phosphoenolpyruvate + CO2 (R00341, EC 4.1.1.49). Catalysed by phosphoenolpyruvate carboxykinase (ATP): pckA (MACH26_01240).
* (S)-Malate <=> Pyruvate + CO2. (S)-Malate + NADP+ <=> Pyruvate + CO2 + NADPH + H+ (R00216, EC 1.1.1.40). Catalysed by malate dehydrogenase (oxaloacetate-decarboxylating)(NADP+): MACH26_41800.

Name of this pathway: Carbon fixation in photosynthetic organisms - Planctobacterium marinum
KEGG pathway pmaw00710
Class: Metabolism > Energy metabolism

Modules complete in this genome
* CAM (Crassulacean acid metabolism), dark (M00168)
